Organism: Hankyongella ginsenosidimutans W1-2-3, genome GCF_005144965.1 (Alphaproteobacteria); 2 of 6 orthologous groups of one pathway present.

- GlnA, Glutamine synthetase (COG0174; EC 6.3.1.2): E6W36_RS10990 (WP_281277539.1, 498 aa), E6W36_RS17305 (WP_246047951.1, 113 aa), E6W36_RS17310 (WP_246047954.1, 260 aa), E6W36_RS17315 (WP_246047955.1, 58 aa), E6W36_RS17320 (WP_246047957.1, 114 aa), E6W36_RS20125 (WP_281277411.1, 176 aa)
  L-glutamate + NH4(+) + ATP = L-glutamine + ADP + phosphate + H(+)
- GltB3, Glutamate synthase domain 3 (COG0070; EC 1.4.1.13): E6W36_RS18240 (WP_246048272.1, 241 aa)
  2 L-glutamate + NADP(+) = L-glutamine + 2-oxoglutarate + NADPH + H(+)
Not found in this genome: GdhA (COG0334), GltB1 (COG0067), GltB2 (COG0069), GltD (COG0493)

Pathway or system: Glutamine biosynthesis.
